Benzoxazinoid biosynthesis in Vitis vinifera
Subsystem of Path2Models BMID000000140964, a genome-scale metabolic model of Vitis vinifera. It holds 1 reaction and 1 gene.
The model assigns no subsystems; reactions are grouped by the KEGG pathway of their KEGG reaction, so a group may be only a fragment of its pathway. Arrows are two-way because the pipeline did not curate directions.

reaction | equation | compartment | EC | gene rule | PMID
(1S,2R)-1-C-(indol-3-yl)glycerol 3-phosphate D-glyceraldehyde-3-phosphate-lyase | indole + D-glyceraldehyde 3-phosphate <=> (1S,2R)-1-C-(indol-3-yl)glycerol 3-phosphate(2-) | intracellular | 4.1.2.8, 4.2.1.20 | LOC100252844 | -